Molybdopterin biosynthesis in Agrococcus sp. SGAir0287

Genome GCF_005484985.1 (Actinomycetota); 9 of 12 orthologous groups present.

- ModA, ABC-type molybdate transport system, periplasmic component (COG0725): C1N71_RS06050 (WP_137755581.1, 268 aa)
- ModB, ABC-type molybdate transport system, permease component (COG4149): C1N71_RS06055 (WP_175414122.1, 272 aa)
- MoaA, GTP 3',8-cyclase MoaA (COG2896; EC 4.1.99.22): C1N71_RS06065 (WP_137755582.1, 360 aa)
  GTP + AH2 + S-adenosyl-L-methionine = (8S)-3',8-cyclo-7,8-dihydroguanosine 5'-triphosphate + 5'-deoxyadenosine + L-methionine + A + H(+)
- MoaC, Molybdenum cofactor biosynthesis enzyme MoaC (COG0315; EC 4.6.1.17): C1N71_RS06030 (WP_137755577.1, 160 aa)
  (8S)-3',8-cyclo-7,8-dihydroguanosine 5'-triphosphate = cyclic pyranopterin phosphate + diphosphate
- MoaE, Molybdopterin synthase catalytic subunit MoaE (COG0314; EC 2.8.1.12): C1N71_RS06020 (WP_137755575.1, 141 aa)
  2 [molybdopterin-synthase sulfur-carrier protein]-C-terminal-Gly-aminoethanethioate + cyclic pyranopterin phosphate + H2O = molybdopterin + 2 [molybdopterin-synthase sulfur-carrier protein]-C-terminal Gly-Gly + 2 H(+)
- MoaD, Molybdopterin synthase sulfur carrier subunit MoaD (COG1977; EC 2.8.1.12): C1N71_RS06025 (WP_137755576.1, 77 aa)
  2 [molybdopterin-synthase sulfur-carrier protein]-C-terminal-Gly-aminoethanethioate + cyclic pyranopterin phosphate + H2O = molybdopterin + 2 [molybdopterin-synthase sulfur-carrier protein]-C-terminal Gly-Gly + 2 H(+)
- ThiF, Molybdopterin biosynthesis adenylyltransferase (COG0476; EC 2.7.7.80): C1N71_RS06040 (WP_137755579.1, 366 aa)
  [molybdopterin-synthase sulfur-carrier protein]-C-terminal Gly-Gly + ATP + H(+) = [molybdopterin-synthase sulfur-carrier protein]-C-terminal Gly-Gly-AMP + diphosphate
- MoeA, Molybdopterin Mo-transferase (COG0303; EC 2.10.1.1): C1N71_RS06035 (WP_137755578.1, 410 aa)
  adenylyl-molybdopterin + molybdate = Mo-molybdopterin + AMP + H(+)
- MoaB, Molybdopterin adenylyltransferase MoaB/MogA (COG0521; EC 2.7.7.75): C1N71_RS06015 (WP_137755574.1, 159 aa)
  molybdopterin + ATP + H(+) = adenylyl-molybdopterin + diphosphate
Not found in this genome: ModC (COG4148), MobA (COG0746), MobB (COG1763)
